Unassigned in Brevundimonas bacteroides DSM 4726
Subsystem of AGORA2 Brevundimonas bacteroides DSM 4726, a genome-scale metabolic model of Brevundimonas bacteroides DSM 4726, version 2.01. It holds 5 reactions and 3 genes.

reaction | equation | compartment | EC | gene rule | PMID
r0318i: Propanoate:CoA ligase (AMP-forming) irreversible | ATP + H+ + Propionate → Propinol adenylate + Diphosphate | cytosol | - | g.240103.CDS.828 | -
r0220: Propinol Adenylate:Coa Ligase (AMP-Forming) Ec:6.2.1.17 Ec:6.2.1.1 | Propinol adenylate + CoA ⇌ AMP + H+ + Propanoyl-CoA | cytosol | 6.2.1.17 | g.240103.CDS.828 | -
r0339: ATP:(R)-Glycerate 3-Phosphotransferase Ec:2.7.1.31 | ATP + D-glycerate → 3-Phospho-D-glycerate + ADP + H+ | cytosol | 2.7.1.31 | g.240103.CDS.2360 | -
r0422: Isocitrate:NADP+ Oxidoreductase (Decarboxylating) Ec:1.1.1.42 | Isocitrate + NADP+ ⇌ oxalatosuccinate(3-) + H+ + NADPH | cytosol | 1.1.1.42 | g.240103.CDS.2625 | -
r0082: Oxalosuccinate:NADP+ Oxidoreductase (Decarboxylating) Ec:1.1.1.42 | oxalatosuccinate(3-) + H+ → 2-Oxoglutarate + CO2 | cytosol | 1.1.1.42 | g.240103.CDS.2625 | -

Genes: g.240103.CDS.2625, g.240103.CDS.828, g.240103.CDS.2360